cyanate degradation

Organism: Solanum lycopersicum
Source: TomatoCyc table of 20230103 (computationally predicted pathway/genome database)

Reactions in order:
1. carbamate + 2 H+ => CO2 + ammonium (EC 4.2.1.104; RXN0-5222; spontaneous)
   follows step 3
2. CO2 + H2O <=> hydrogen carbonate + H+ (EC 4.2.1.1; RXN0-5224)
   no enzyme is linked to this step in the database
3. cyanate + hydrogen carbonate + H+ => carbamate + CO2 (EC 4.2.1.104; R524-RXN)
   enzyme: cyanase, encoded by Solyc09g090430.3

Genes (1): Solyc09g090430

Identifier: CYANCAT-PWY
Synonyms: cyanate catabolism
Pathway class: Detoxification; Nitrogen Compound Metabolism
Evidence in the reference record: experimental

Summary (from the reference record of this pathway):
General background: The catabolic activities involved in the degradation of cyanate in plants correspond to the outlined pathway in microorganisms [PMID 12232176]. The first enzyme, catalyzing the hydratation of cyanate to form the intermediate carbamate and final products ammonia and carbon dioxide (former EC 4.3.99.1 has been changed to the present EC 4.2.1.104) has not yet been identified in Arabidopsis. The second step catalyzed by carbonic anhydrase (syn. carbonate dehydratase - EC 4.2.1.1) comprises the reversible hydration of CO2 to bicarbonate, a reaction underlying many diverse physiological processes [PMID 8673298]. About the pathway: Carbonic anhydrases (CA's) in plants are divided into three groups, α-CA, β-CA and γ-CA. Carbon anhydrases are zinc metalloenzymes representing one of the most abundant soluble proteins in leaves of higher plants. Although identified in the three domains of life: archaea, bacteria and plants, underlining their vital metabolic importance, none of the carbonic anhydrases have been characterized in plants on a biochemical basis. However, their various functions exceeding the mere detoxification of cyanate has been the late focus in research elucidating the catalytic function [PMID 12147257] and role of CA's in plant metabolism. To date eight α-CAs, six β-CAs [PMID 17407539] and three γ-CAs (plus two γ-CA like proteins) [PMID 15604675] [PMID 16407270] have been identified in Arabidopsis thaliana. The familie of β-CA, restricted to plants and other eucaryotes [PMID 8673298] has been found to be involved in maintaining the supply of CO2 for Rubisco in the chloroplast [PMID 1463847] [PMID 8029363] or as a cytosolic enzyme catalyzing bicarbonate synthesis to feed the PEP carboxylase [PMID 7520589]. Β-carbonic anhydrases are targeted toward chloroplast (βCA1, βCA5), cytosol (β-CA2, β-CA3), plasma membrane (β-CA4) and mitochondria (β-CA6). This targeting and specific induced expression of those genes indicates that β-CA's play particular roles in the various compartments, tissues and organs of plants [PMID 17407539]. The γ-CA's, including the γ-CA like proteins have been demonstrated to be part of the complex of mitochondrial complex I [PMID 15821992] forming one out of three subcomplexes, i.e. the spherical extra matrix domain [PMID 16407270].
